Wybutosine-tRNA(Phe) biosynthesis in Zosterops lateralis melanops

Class: tRNA modification. Proteins placed by automatic annotation (unreviewed entries).

Member: tRNA 4-demethylwyosine synthase (AdoMet-dependent) (EC 4.1.3.44). Genes: ENSZLMG00000006269.1 (A0A8D2P6W6)
  N(1)-methylguanosine(37) in tRNA(Phe) + pyruvate + S-adenosyl-L-methionine = 4-demethylwyosine(37) in tRNA(Phe) + 5'-deoxyadenosine + L-methionine + CO2 + H2O [RHEA:36347]
Member: tRNA(Phe) 7-[(3-amino-3-carboxypropyl)-4-demethylwyosine(37)-N(4)]-methyltransferase (EC 2.1.1.282). Genes: ENSZLMG00000012516.1 (A0A8D2PR06)
  4-demethyl-7-[(3S)-3-amino-3-carboxypropyl]wyosine(37) in tRNA(Phe) + S-adenosyl-L-methionine = 7-[(3S)-3-amino-3-carboxypropyl]wyosine(37) in tRNA(Phe) + S-adenosyl-L-homocysteine + H(+) [RHEA:36635]
Member: tRNA(Phe) [7-(3-amino-3-carboxypropyl)wyosine(37)-O]-methyltransferase (EC 2.1.1.290); tRNA(Phe) {7-[3-amino-3-(methoxycarbonyl)propyl]wyosine(37)-N}-methoxycarbonyltransferase (EC 2.3.1.231). Genes: ENSZLMG00000013718.1 (A0A8D2PV67)
  7-[(3S)-3-amino-3-carboxypropyl]wyosine(37) in tRNA(Phe) + S-adenosyl-L-methionine = 7-[(3S)-(3-amino-3-methoxycarbonyl)propyl]wyosine(37) in tRNA(Phe) + S-adenosyl-L-homocysteine [RHEA:36903]
  7-[(3S)-(3-amino-3-methoxycarbonyl)propyl]wyosine(37) in tRNA(Phe) + S-adenosyl-L-methionine + CO2 = wybutosine(37) in tRNA(Phe) + S-adenosyl-L-homocysteine + 2 H(+) [RHEA:37119]
